L-lysine biosynthesis via DAP pathway in Colletotrichum graminicola M1.001

Class: Amino-acid biosynthesis. Proteins placed by automatic annotation (unreviewed entries).

Sub-pathway: (S)-tetrahydrodipicolinate from L-aspartate
Step 2 of 4: aspartate-semialdehyde dehydrogenase (EC 1.2.1.11). Genes: GLRG_04637 (E3QF55)
  L-aspartate 4-semialdehyde + phosphate + NADP(+) = 4-phospho-L-aspartate + NADPH + H(+) [RHEA:24284]
